Organism: Aspergillus minisclerotigenes. Proteins placed by automatic annotation (unreviewed entries).

Sub-pathway: acetoacetyl-CoA from succinyl-CoA
Step 1 of 1: 3-oxoacid CoA-transferase (EC 2.8.3.5). Genes: BDV30DRAFT_231458 (A0A5N6IMB8), BDV30DRAFT_219711 (A0A5N6IP32), BDV30DRAFT_205936 (A0A5N6JEM5)
  a 3-oxo acid + succinyl-CoA = a 3-oxoacyl-CoA + succinate [RHEA:24564]

Pathway: succinyl-CoA degradation (ketone metabolism) in Aspergillus minisclerotigenes.
